Pathogenic Escherichia coli infection - Candidatus Ishikawaella capsulata
KEGG pathway icp05130
Organism: Candidatus Ishikawaella capsulata (Prokaryotes > Bacteria > Enterobacteria > Ishikawella)
Genes are placed on KEGG's reference pathway by orthology. The organism may not use every step.
Class: Human Diseases > Infectious disease: bacterial

Genes:
  gapA (ICMP_220): glyceraldehyde-3-phosphate dehydrogenase [K00134; EC 1.2.1.12]
